IMP biosynthesis via de novo pathway in Thioclava dalianensis

Class: Purine metabolism. Proteins placed by automatic annotation (unreviewed entries).

Sub-pathway: IMP from 5-formamido-1-(5-phospho-D-ribosyl)imidazole-4-carboxamide
Step 1 of 1: IMP cyclohydrolase (EC 3.5.4.10); phosphoribosylaminoimidazolecarboxamide formyltransferase (EC 2.1.2.3). Genes: purH (DL1_02275, A0A074U4T7)
  IMP + H2O = 5-formamido-1-(5-phospho-D-ribosyl)imidazole-4-carboxamide [RHEA:18445]
  (6R)-10-formyltetrahydrofolate + 5-amino-1-(5-phospho-beta-D-ribosyl)imidazole-4-carboxamide = 5-formamido-1-(5-phospho-D-ribosyl)imidazole-4-carboxamide + (6S)-5,6,7,8-tetrahydrofolate [RHEA:22192]

Sub-pathway: N(1)-(5-phospho-D-ribosyl)glycinamide from 5-phospho-alpha-D-ribose 1-diphosphate
Step 1 of 2: amidophosphoribosyltransferase (EC 2.4.2.14). Genes: purF (DL1_00970, A0A074TIZ0)
  5-phospho-beta-D-ribosylamine + L-glutamate + diphosphate = 5-phospho-alpha-D-ribose 1-diphosphate + L-glutamine + H2O [RHEA:14905]
Step 2 of 2: phosphoribosylamine--glycine ligase (EC 6.3.4.13). Genes: purD (DL1_05210, A0A074TBP7)
  5-phospho-beta-D-ribosylamine + glycine + ATP = N(1)-(5-phospho-beta-D-ribosyl)glycinamide + ADP + phosphate + H(+) [RHEA:17453]

Sub-pathway: N(2)-formyl-N(1)-(5-phospho-D-ribosyl)glycinamide from N(1)-(5-phospho-D-ribosyl)glycinamide (10-formyl THF route)
Step 1 of 1: phosphoribosylglycinamide formyltransferase 1 (EC 2.1.2.2). Genes: purN (DL1_16085, A0A074TFX6)
  N(1)-(5-phospho-beta-D-ribosyl)glycinamide + (6R)-10-formyltetrahydrofolate = N(2)-formyl-N(1)-(5-phospho-beta-D-ribosyl)glycinamide + (6S)-5,6,7,8-tetrahydrofolate + H(+) [RHEA:15053]

Sub-pathway: 5-amino-1-(5-phospho-D-ribosyl)imidazole from N(2)-formyl-N(1)-(5-phospho-D-ribosyl)glycinamide
Step 1 of 2: phosphoribosylformylglycinamidine synthase (EC 6.3.5.3). Genes: purS (DL1_03060, A0A074TCS9), purL (DL1_02205, A0A074TLJ4)
  N(2)-formyl-N(1)-(5-phospho-beta-D-ribosyl)glycinamide + L-glutamine + ATP + H2O = 2-formamido-N(1)-(5-O-phospho-beta-D-ribosyl)acetamidine + L-glutamate + ADP + phosphate + H(+) [RHEA:17129]
Step 1 of 2: phosphoribosylformylglycinamidine synthase (EC 6.3.5.3); glutaminase (EC 3.5.1.2). Genes: purQ (DL1_03065, A0A074U4M0)
  N(2)-formyl-N(1)-(5-phospho-beta-D-ribosyl)glycinamide + L-glutamine + ATP + H2O = 2-formamido-N(1)-(5-O-phospho-beta-D-ribosyl)acetamidine + L-glutamate + ADP + phosphate + H(+) [RHEA:17129]
  L-glutamine + H2O = L-glutamate + NH4(+) [RHEA:15889]
Step 2 of 2: phosphoribosylformylglycinamidine cyclo-ligase (EC 6.3.3.1). Genes: purM (DL1_16090, A0A074U7G0)
  2-formamido-N(1)-(5-O-phospho-beta-D-ribosyl)acetamidine + ATP = 5-amino-1-(5-phospho-beta-D-ribosyl)imidazole + ADP + phosphate + H(+) [RHEA:23032]

Sub-pathway: 5-amino-1-(5-phospho-D-ribosyl)imidazole-4-carboxylate from 5-amino-1-(5-phospho-D-ribosyl)imidazole (N5-CAIR route)
Step 1 of 2: 5-(carboxyamino)imidazole ribonucleotide synthase (EC 6.3.4.18). Genes: purK (DL1_06445, A0A074TM65)
  5-amino-1-(5-phospho-beta-D-ribosyl)imidazole + hydrogencarbonate + ATP = 5-carboxyamino-1-(5-phospho-D-ribosyl)imidazole + ADP + phosphate + 2 H(+) [RHEA:19317]
Step 2 of 2: 5-(carboxyamino)imidazole ribonucleotide mutase (EC 5.4.99.18). Genes: purE (DL1_06440, A0A074THZ1)
  5-carboxyamino-1-(5-phospho-D-ribosyl)imidazole + H(+) = 5-amino-1-(5-phospho-D-ribosyl)imidazole-4-carboxylate [RHEA:13193]

Sub-pathway: 5-amino-1-(5-phospho-D-ribosyl)imidazole-4-carboxamide from 5-amino-1-(5-phospho-D-ribosyl)imidazole-4-carboxylate
Step 1 of 2: phosphoribosylaminoimidazolesuccinocarboxamide synthase (EC 6.3.2.6). Genes: purC (DL1_03055, A0A074THG5)
  5-amino-1-(5-phospho-D-ribosyl)imidazole-4-carboxylate + L-aspartate + ATP = (2S)-2-[5-amino-1-(5-phospho-beta-D-ribosyl)imidazole-4-carboxamido]succinate + ADP + phosphate + 2 H(+) [RHEA:22628]
Step 2 of 2: adenylosuccinate lyase (EC 4.3.2.2). Genes: DL1_20730 (A0A074TID1)
  (2S)-2-[5-amino-1-(5-phospho-beta-D-ribosyl)imidazole-4-carboxamido]succinate = 5-amino-1-(5-phospho-beta-D-ribosyl)imidazole-4-carboxamide + fumarate [RHEA:23920]
  N(6)-(1,2-dicarboxyethyl)-AMP = fumarate + AMP [RHEA:16853]

Sub-pathway: formate from 10-formyl-5,6,7,8-tetrahydrofolate
Step 1 of 1: formyltetrahydrofolate deformylase (EC 3.5.1.10). Genes: purU (DL1_16325, A0A074TG28)
  (6R)-10-formyltetrahydrofolate + H2O = (6S)-5,6,7,8-tetrahydrofolate + formate + H(+) [RHEA:19833]
